# RNA processing > RNA surveillance > exosome complex > EXO9 core complex > component RRP40

Organism: Lotus japonicus
Source: MapMan bin assignment (PLAZA 5.0)

Genes assigned to this bin (1):
- Lj2g0019057

Identifier: 16.4.1.1.1
Parent bin: RNA processing > RNA surveillance > exosome complex > EXO9 core complex
